Pathway: Purine metabolism - Aegilops tauschii (wheat D)
KEGG pathway ats00230
Organism: Aegilops tauschii (wheat D) (Eukaryotes > Plants > Monocots > Grass family)
Genes are placed on KEGG's reference pathway by orthology. The organism may not use every step.
Class: Metabolism > Nucleotide metabolism

[De novo purine biosynthesis, PRPP + glutamine => IMP (module M00048, complete in this genome)]
1) 5-Phospho-alpha-D-ribose 1-diphosphate + L-Glutamine => 5-Phosphoribosylamine. 5-Phosphoribosylamine + Diphosphate + L-Glutamate <=> L-Glutamine + 5-Phospho-alpha-D-ribose 1-diphosphate + H2O (R01072, EC 2.4.2.14). Catalysed by amidophosphoribosyltransferase: 109758875, 109748431.
2) 5-Phosphoribosylamine => 5'-Phosphoribosylglycinamide. ATP + 5-Phosphoribosylamine + Glycine <=> ADP + Orthophosphate + 5'-Phosphoribosylglycinamide (R04144, EC 6.3.4.13). Catalysed by phosphoribosylamine---glycine ligase: 109783675.
3) 5'-Phosphoribosylglycinamide => 5'-Phosphoribosyl-N-formylglycinamide. 10-Formyltetrahydrofolate + 5'-Phosphoribosylglycinamide <=> Tetrahydrofolate + 5'-Phosphoribosyl-N-formylglycinamide (R04325, EC 2.1.2.2). Catalysed by phosphoribosylglycinamide formyltransferase: 109742841.
4) 5'-Phosphoribosyl-N-formylglycinamide => 2-(Formamido)-N1-(5'-phosphoribosyl)acetamidine. ATP + 5'-Phosphoribosyl-N-formylglycinamide + L-Glutamine + H2O <=> ADP + Orthophosphate + 2-(Formamido)-N1-(5'-phosphoribosyl)acetamidine + L-Glutamate (R04463, EC 6.3.5.3). Catalysed by phosphoribosylformylglycinamidine synthase: 109732747, 109737025, 109756015.
5) 2-(Formamido)-N1-(5'-phosphoribosyl)acetamidine => Aminoimidazole ribotide. ATP + 2-(Formamido)-N1-(5'-phosphoribosyl)acetamidine <=> ADP + Orthophosphate + Aminoimidazole ribotide (R04208, EC 6.3.3.1). Catalysed by phosphoribosylformylglycinamidine cyclo-ligase: 109754581, 109781140.
6) Aminoimidazole ribotide => 5-Carboxyamino-1-(5-phospho-D-ribosyl)imidazole. Reaction R07404. No gene is listed for this step.
7) 5-Carboxyamino-1-(5-phospho-D-ribosyl)imidazole <=> 1-(5-Phospho-D-ribosyl)-5-amino-4-imidazolecarboxylate. Reaction R07405. No gene is listed for this step.
* Alternative to steps 6-7: Aminoimidazole ribotide <=> 1-(5-Phospho-D-ribosyl)-5-amino-4-imidazolecarboxylate. 1-(5-Phospho-D-ribosyl)-5-amino-4-imidazolecarboxylate <=> Aminoimidazole ribotide + CO2 (R04209, EC 4.1.1.21). Catalysed by phosphoribosylaminoimidazole carboxylase: 109769837.
8) 1-(5-Phospho-D-ribosyl)-5-amino-4-imidazolecarboxylate <=> 1-(5'-Phosphoribosyl)-5-amino-4-(N-succinocarboxamide)-imidazole. ATP + 1-(5-Phospho-D-ribosyl)-5-amino-4-imidazolecarboxylate + L-Aspartate <=> ADP + Orthophosphate + 1-(5'-Phosphoribosyl)-5-amino-4-(N-succinocarboxamide)-imidazole (R04591, EC 6.3.2.6). Catalysed by phosphoribosylaminoimidazole-succinocarboxamide synthase: 109778458.
9) 1-(5'-Phosphoribosyl)-5-amino-4-(N-succinocarboxamide)-imidazole <=> 1-(5'-Phosphoribosyl)-5-amino-4-imidazolecarboxamide. 1-(5'-Phosphoribosyl)-5-amino-4-(N-succinocarboxamide)-imidazole <=> Fumarate + 1-(5'-Phosphoribosyl)-5-amino-4-imidazolecarboxamide (R04559, EC 4.3.2.2). Catalysed by adenylosuccinate lyase: 109778380.
10) 1-(5'-Phosphoribosyl)-5-amino-4-imidazolecarboxamide => 1-(5'-Phosphoribosyl)-5-formamido-4-imidazolecarboxamide. 10-Formyltetrahydrofolate + 1-(5'-Phosphoribosyl)-5-amino-4-imidazolecarboxamide <=> Tetrahydrofolate + 1-(5'-Phosphoribosyl)-5-formamido-4-imidazolecarboxamide (R04560, EC 2.1.2.3). Catalysed by phosphoribosylaminoimidazolecarboxamide formyltransferase / IMP cyclohydrolase: 109776858, 109762338.
11) 1-(5'-Phosphoribosyl)-5-formamido-4-imidazolecarboxamide <=> IMP. IMP + H2O <=> 1-(5'-Phosphoribosyl)-5-formamido-4-imidazolecarboxamide (R01127, EC 3.5.4.10). Catalysed by phosphoribosylaminoimidazolecarboxamide formyltransferase / IMP cyclohydrolase: 109776858, 109762338.

[Guanine ribonucleotide biosynthesis, IMP => GDP,GTP (module M00050, complete in this genome)]
1) IMP => Xanthosine 5'-phosphate. IMP + NAD+ + H2O <=> Xanthosine 5'-phosphate + NADH + H+ (R01130, EC 1.1.1.205). Catalysed by IMP dehydrogenase: 109753016.
2) Xanthosine 5'-phosphate => GMP. ATP + Xanthosine 5'-phosphate + Ammonia <=> AMP + Diphosphate + GMP (R01230, EC 6.3.5.2). Catalysed by GMP synthase (glutamine-hydrolysing): 109767352. Alternatively: ATP + Xanthosine 5'-phosphate + L-Glutamine + H2O <=> AMP + Diphosphate + GMP + L-Glutamate (R01231, EC 6.3.5.2). Catalysed by GMP synthase (glutamine-hydrolysing): 109767352.
3) GMP <=> GDP. ATP + GMP <=> ADP + GDP (R00332, EC 2.7.4.8). Catalysed by guanylate kinase: 109769721.
4) GDP <=> GTP. ATP + GDP <=> ADP + GTP (R00330, EC 2.7.4.6). Catalysed by nucleoside-diphosphate kinase: 109752075, 109755276, 109745573.

[Adenine ribonucleotide biosynthesis, IMP => ADP,ATP (module M00049, complete in this genome)]
1) IMP => N6-(1,2-Dicarboxyethyl)-AMP. GTP + IMP + L-Aspartate <=> GDP + Orthophosphate + N6-(1,2-Dicarboxyethyl)-AMP (R01135, EC 6.3.4.4). Catalysed by adenylosuccinate synthase: 109781220, 109781227, 109764712.
2) N6-(1,2-Dicarboxyethyl)-AMP => AMP. N6-(1,2-Dicarboxyethyl)-AMP <=> Fumarate + AMP (R01083, EC 4.3.2.2). Catalysed by adenylosuccinate lyase: 109778380.
3) AMP <=> ADP. ATP + AMP <=> 2 ADP (R00127, EC 2.7.4.3). Catalysed by adenylate kinase: 109750374, 109734610, 109762479, 109733588, 109753222, 109742056, 109770634; adenylate kinase: 109755113.
4) ADP <=> ATP. ATP + NDP <=> ADP + Nucleoside triphosphate (R00331, EC 2.7.4.6). Catalysed by nucleoside-diphosphate kinase: 109752075, 109755276, 109745573.

[Deoxyribonucleotide biosynthesis, ADP/GDP/CDP/UDP => dATP/dGTP/dCTP/dUTP (module M00053, complete in this genome)]
1) ADP => dADP. dADP + Thioredoxin disulfide + H2O <=> Thioredoxin + ADP (R02017, EC 1.17.4.1). Catalysed by ribonucleoside-diphosphate reductase subunit M1: 109759604, 109742339; ribonucleoside-diphosphate reductase subunit M2: 109769404.
2) dADP <=> dATP. ATP + dADP <=> ADP + dATP (R01137, EC 2.7.4.6). Catalysed by nucleoside-diphosphate kinase: 109752075, 109755276, 109745573.
3) New starting compound: GDP => dGDP. dGDP + Thioredoxin disulfide + H2O <=> GDP + Thioredoxin (R02019, EC 1.17.4.1). Catalysed by ribonucleoside-diphosphate reductase subunit M1: 109759604, 109742339; ribonucleoside-diphosphate reductase subunit M2: 109769404.
4) dGDP <=> dGTP. ATP + dGDP <=> ADP + dGTP (R01857, EC 2.7.4.6). Catalysed by nucleoside-diphosphate kinase: 109752075, 109755276, 109745573.
5) New starting compound: CDP => dCDP. dCDP + Thioredoxin disulfide + H2O <=> Thioredoxin + CDP (R02024, EC 1.17.4.1). Catalysed by ribonucleoside-diphosphate reductase subunit M1: 109759604, 109742339; ribonucleoside-diphosphate reductase subunit M2: 109769404.
6) dCDP => dCTP. ATP + dCDP <=> ADP + dCTP (R02326, EC 2.7.4.6). Catalysed by nucleoside-diphosphate kinase: 109752075, 109755276, 109745573.
7) New starting compound: UDP => dUDP. dUDP + Thioredoxin disulfide + H2O <=> Thioredoxin + UDP (R02018, EC 1.17.4.1). Catalysed by ribonucleoside-diphosphate reductase subunit M1: 109759604, 109742339; ribonucleoside-diphosphate reductase subunit M2: 109769404.
8) dUDP => dUTP. ATP + dUDP <=> ADP + dUTP (R02331, EC 2.7.4.6). Catalysed by nucleoside-diphosphate kinase: 109752075, 109755276, 109745573.

[Adenine ribonucleotide degradation, AMP => Urate (module M00958, partly present)]
1) AMP => IMP. AMP + H2O <=> IMP + Ammonia (R00181, EC 3.5.4.6). Catalysed by AMP deaminase: 109734900, 109753999.
2) IMP => Inosine. IMP + H2O <=> Inosine + Orthophosphate (R01126, EC 3.1.3.5). Catalysed by 5'/3'-nucleotidase: 109770846, 109784434.
3) From the substrate of step 1: AMP => Adenosine. AMP + H2O <=> Adenosine + Orthophosphate (R00183, EC 3.1.3.5). Catalysed by 5'/3'-nucleotidase: 109770846, 109784434.
4) Adenosine => Inosine. Reaction R01560. No gene is listed for this step.
5) Inosine <=> Hypoxanthine. Reaction R01863. No gene is listed for this step.
6) Hypoxanthine => Xanthine. Hypoxanthine + NAD+ + H2O <=> Xanthine + NADH + H+ (R01768, EC 1.17.1.4). Catalysed by xanthine dehydrogenase/oxidase: 109742032, 109737702. Alternatively: Hypoxanthine + Oxygen + H2O <=> Xanthine + Hydrogen peroxide (R01769, EC 1.17.3.2). Catalysed by xanthine dehydrogenase/oxidase: 109742032, 109737702.
7) Xanthine => Urate. Xanthine + NAD+ + H2O <=> Urate + NADH + H+ (R02103, EC 1.17.1.4). Catalysed by xanthine dehydrogenase/oxidase: 109742032, 109737702. Alternatively: Xanthine + H2O + Oxygen <=> Urate + Hydrogen peroxide (R02107, EC 1.17.3.2). Catalysed by xanthine dehydrogenase/oxidase: 109742032, 109737702.

[Purine degradation, xanthine => urea (module M00546, partly present)]
1) Xanthine => Urate. Reaction R02103 (109742032, 109737702), as in step 7 of module M00958. Alternatively: Reaction R02107 (109742032, 109737702), as in step 7 of module M00958.
2) Urate => 5-Hydroxyisourate. Urate + Oxygen + H2O <=> 5-Hydroxyisourate + Hydrogen peroxide (R02106, EC 1.7.3.3). Catalysed by urate oxidase: 109743862.
3) 5-Hydroxyisourate => 5-Hydroxy-2-oxo-4-ureido-2,5-dihydro-1H-imidazole-5-carboxylate. 5-Hydroxyisourate + H2O <=> 5-Hydroxy-2-oxo-4-ureido-2,5-dihydro-1H-imidazole-5-carboxylate (R06601, EC 3.5.2.17). Catalysed by 5-hydroxyisourate hydrolase / 2-oxo-4-hydroxy-4-carboxy-5-ureidoimidazoline decarboxylase: 109780227.
4) 5-Hydroxy-2-oxo-4-ureido-2,5-dihydro-1H-imidazole-5-carboxylate => (S)-Allantoin. 5-Hydroxy-2-oxo-4-ureido-2,5-dihydro-1H-imidazole-5-carboxylate <=> (S)-Allantoin + CO2 (R06604, EC 4.1.1.97). Catalysed by 5-hydroxyisourate hydrolase / 2-oxo-4-hydroxy-4-carboxy-5-ureidoimidazoline decarboxylase: 109780227.
5) (S)-Allantoin <=> Allantoate. Reaction R02425. No gene is listed for this step.
6) Allantoate <=> Urea. Reaction R02422. No gene is listed for this step.

[Further reactions]
* GMP => Guanosine. GMP + H2O <=> Guanosine + Orthophosphate (R01227, EC 3.1.3.5). Catalysed by 5'/3'-nucleotidase: 109770846, 109784434.
* D-Ribose 5-phosphate => 5-Phospho-alpha-D-ribose 1-diphosphate. ATP + D-Ribose 5-phosphate <=> AMP + 5-Phospho-alpha-D-ribose 1-diphosphate (R01049, EC 2.7.6.1). Catalysed by ribose-phosphate pyrophosphokinase: 109746322, 109755913, 109742939.
* 1-(5'-Phosphoribosyl)-5-amino-4-imidazolecarboxamide <=> 5-Amino-4-imidazolecarboxyamide. 1-(5'-Phosphoribosyl)-5-amino-4-imidazolecarboxamide + Diphosphate <=> 5-Amino-4-imidazolecarboxyamide + 5-Phospho-alpha-D-ribose 1-diphosphate (R04378, EC 2.4.2.7). Catalysed by adenine phosphoribosyltransferase: 109778300, 109760451, 109781114.
* Hypoxanthine => IMP. IMP + Diphosphate <=> Hypoxanthine + 5-Phospho-alpha-D-ribose 1-diphosphate (R01132, EC 2.4.2.8). Catalysed by hypoxanthine phosphoribosyltransferase: 109781406.
* dAMP <=> dADP. ATP + dAMP <=> ADP + dADP (R01547, EC 2.7.4.3). Catalysed by adenylate kinase: 109750374, 109734610, 109762479, 109733588, 109753222, 109742056, 109770634; adenylate kinase: 109755113.
* dAMP <=> Deoxyadenosine. dAMP + H2O <=> Deoxyadenosine + Orthophosphate (R02088, EC 3.1.3.5, 3.1.3.89). Catalysed by 5'/3'-nucleotidase: 109770846, 109784434; 5'-deoxynucleotidase: 109740133, 109781867.
* Adenine => 8-Hydroxyadenine. Adenine + NAD+ + H2O <=> 8-Hydroxyadenine + NADH + H+ (R12987, EC 1.17.1.4). Catalysed by xanthine dehydrogenase/oxidase: 109742032, 109737702.
* 8-Hydroxyadenine => 2,8-Dihydroxyadenine. 8-Hydroxyadenine + NAD+ + H2O <=> 2,8-Dihydroxyadenine + NADH + H+ (R12988, EC 1.17.1.4). Catalysed by xanthine dehydrogenase/oxidase: 109742032, 109737702.
* 8-Hydroxyadenine => 2,8-Dihydroxyadenine. 8-Hydroxyadenine + H2O + Oxygen <=> 2,8-Dihydroxyadenine + Hydrogen peroxide (R12990, EC 1.17.3.2). Catalysed by xanthine dehydrogenase/oxidase: 109742032, 109737702.
* Adenine => 8-Hydroxyadenine. Adenine + H2O + Oxygen <=> 8-Hydroxyadenine + Hydrogen peroxide (R12989, EC 1.17.3.2). Catalysed by xanthine dehydrogenase/oxidase: 109742032, 109737702.
* AMP <=> Adenine. AMP + Diphosphate <=> Adenine + 5-Phospho-alpha-D-ribose 1-diphosphate (R00190, EC 2.4.2.7). Catalysed by adenine phosphoribosyltransferase: 109778300, 109760451, 109781114.
* Adenosine <=> AMP. ATP + Adenosine <=> ADP + AMP (R00185, EC 2.7.1.20). Catalysed by adenosine kinase: 109773179.
* Xanthine => Xanthosine 5'-phosphate. Xanthosine 5'-phosphate + Diphosphate <=> Xanthine + 5-Phospho-alpha-D-ribose 1-diphosphate (R02142, EC 2.4.2.8). Catalysed by hypoxanthine phosphoribosyltransferase: 109781406.
* Xanthosine 5'-phosphate => Xanthosine. Xanthosine 5'-phosphate + H2O <=> Xanthosine + Orthophosphate (R02719, EC 3.1.3.5). Catalysed by 5'/3'-nucleotidase: 109770846, 109784434.
* Allantoate => (S)-Ureidoglycine. Allantoate + H2O <=> (S)-Ureidoglycine + Ammonia + CO2 (R02423, EC 3.5.3.9). Catalysed by allantoate deiminase: 109740033.
* (S)-Ureidoglycine => (S)-Ureidoglycolate. (S)-Ureidoglycine + H2O <=> (S)-Ureidoglycolate + Ammonia (R05554, EC 3.5.3.26). Catalysed by (S)-ureidoglycine aminohydrolase: 109763127.
* (S)-Ureidoglycolate <=> Ammonia + CO2 + Glyoxylate. (S)-Ureidoglycolate + H2O <=> Glyoxylate + 2 Ammonia + CO2 (R00469, EC 3.5.1.116). Catalysed by ureidoglycolate amidohydrolase: 109745371.
* Urea => HCO3- + Ammonia. Urea + 2 H2O <=> HCO3- + 2 Ammonia (R13420, EC 3.5.1.5). Catalysed by urease: 109732407.
* ADP => AMP. ADP + H2O <=> AMP + Orthophosphate (R00122, EC 3.6.1.5). Catalysed by apyrase: 109733038; apyrase: 109746380, 109756907, 109734997, 109735821, 109752413, 109734741, 109762626, 109754172.
* ATP => ADP. ATP + H2O <=> ADP + Orthophosphate (R00086, EC 3.6.1.15, 3.6.1.5). Catalysed by apyrase: 109733038; nucleoside-triphosphatase: 109750338; apyrase: 109746380, 109756907, 109734997, 109735821, 109752413, 109734741, 109762626, 109754172.
* ATP => AMP. ATP + H2O <=> AMP + Diphosphate (R00087, EC 3.6.1.9). Catalysed by ectonucleotide pyrophosphatase/phosphodiesterase family member 1/3: 109769794.
* Guanine => GMP. GMP + Diphosphate <=> Guanine + 5-Phospho-alpha-D-ribose 1-diphosphate (R01229, EC 2.4.2.8). Catalysed by hypoxanthine phosphoribosyltransferase: 109781406.
* GDP => GMP. GDP + H2O <=> GMP + Orthophosphate (R00328, EC 3.6.1.5). Catalysed by apyrase: 109733038; apyrase: 109746380, 109756907, 109734997, 109735821, 109752413, 109734741, 109762626, 109754172.
* dGTP => dGMP. dGTP + H2O <=> dGMP + Diphosphate (R01855, EC 3.6.1.-). Catalysed by XTP/dITP diphosphohydrolase: 109732883.
* dGMP <=> Deoxyguanosine. dGMP + H2O <=> Deoxyguanosine + Orthophosphate (R01968, EC 3.1.3.5, 3.1.3.89). Catalysed by 5'/3'-nucleotidase: 109770846, 109784434; 5'-deoxynucleotidase: 109740133, 109781867.
* dGMP <=> dGDP. ATP + dGMP <=> ADP + dGDP (R02090, EC 2.7.4.8). Catalysed by guanylate kinase: 109769721.
* N6-Succino-2-amino-2'-deoxyadenylate => dZMP. N6-Succino-2-amino-2'-deoxyadenylate <=> dZMP + Fumarate (R12851, EC 4.3.2.2). Catalysed by adenylosuccinate lyase: 109778380.
* dZMP => dZDP. dZMP + ATP <=> dZDP + ADP (R12852, EC 2.7.4.8). Catalysed by guanylate kinase: 109769721.
* dZDP => dZTP. dZDP + ATP <=> dZTP + ADP (R12853, EC 2.7.4.6). Catalysed by nucleoside-diphosphate kinase: 109752075, 109755276, 109745573.
* GTP => GDP. GTP + H2O <=> GDP + Orthophosphate (R00335, EC 3.6.1.5). Catalysed by apyrase: 109733038; apyrase: 109746380, 109756907, 109734997, 109735821, 109752413, 109734741, 109762626, 109754172.
* GTP => GMP. GTP + H2O <=> GMP + Diphosphate (R00426, EC 3.6.1.9). Catalysed by ectonucleotide pyrophosphatase/phosphodiesterase family member 1/3: 109769794.
* GTP => Guanosine 3'-diphosphate 5'-triphosphate. ATP + GTP <=> AMP + Guanosine 3'-diphosphate 5'-triphosphate (R00429, EC 2.7.6.5). Catalysed by GTP pyrophosphokinase: 109771701, 109785736, 109785702, 109740650.
* GTP => 3',5'-Cyclic GMP. GTP <=> 3',5'-Cyclic GMP + Diphosphate (R00434, EC 4.6.1.2). Catalysed by phytosulfokine receptor 1: 109745523, 109732757.
* P1,P3-Bis(5'-adenosyl) triphosphate => ADP. P1,P3-Bis(5'-adenosyl) triphosphate + H2O <=> ADP + AMP (R00187, EC 3.6.1.29). Catalysed by bis(5'-adenosyl)-triphosphatase: 109780620, 109735590.
* ITP => IDP. ITP + H2O <=> IDP + Orthophosphate (R00719, EC 3.6.1.5). Catalysed by apyrase: 109733038; apyrase: 109746380, 109756907, 109734997, 109735821, 109752413, 109734741, 109762626, 109754172.
* IDP <=> ITP. ATP + IDP <=> ADP + ITP (R00722, EC 2.7.4.6). Catalysed by nucleoside-diphosphate kinase: 109752075, 109755276, 109745573.
* ITP => IMP. ITP + H2O <=> IMP + Diphosphate (R00720, EC 3.6.1.66). Catalysed by XTP/dITP diphosphohydrolase: 109732883.
* IDP => IMP. IDP + H2O <=> IMP + Orthophosphate (R00961, EC 3.6.1.5). Catalysed by apyrase: 109733038; apyrase: 109746380, 109756907, 109734997, 109735821, 109752413, 109734741, 109762626, 109754172.
* ADP-ribose => D-Ribose 5-phosphate. ADP-ribose + H2O <=> AMP + D-Ribose 5-phosphate (R01054, EC 3.6.1.13, 3.6.1.53). Catalysed by manganese-dependent ADP-ribose/CDP-alcohol diphosphatase: 109779171, 109779172, 109782101; ADP-ribose/FAD diphosphatase: 109772291; ADP-ribose/NAD+ diphosphatase: 109771829.
* ADP-ribose => alpha-D-Ribose 1-phosphate. ADP-ribose + H2O <=> alpha-D-Ribose 1-phosphate + AMP (R01885, EC 3.6.1.21). Catalysed by ADP-sugar diphosphatase: 109785867, 109756643.
* alpha-D-Ribose 1-phosphate <=> D-Ribose 5-phosphate (R01057, EC 5.4.2.2). Catalysed by phosphoglucomutase: 109764333.
* XTP => Xanthosine 5'-phosphate. XTP + H2O <=> Xanthosine 5'-phosphate + Diphosphate (R02720, EC 3.6.1.66). Catalysed by XTP/dITP diphosphohydrolase: 109732883.
* dIDP <=> dITP. ATP + dIDP <=> ADP + dITP (R03530, EC 2.7.4.6). Catalysed by nucleoside-diphosphate kinase: 109752075, 109755276, 109745573.
* dITP => 2'-Deoxyinosine 5'-phosphate. dITP + H2O <=> 2'-Deoxyinosine 5'-phosphate + Diphosphate (R03531, EC 3.6.1.66). Catalysed by XTP/dITP diphosphohydrolase: 109732883.
* 3'-AMP => Adenosine. 3'-AMP + H2O <=> Adenosine + Orthophosphate (R01562, EC 3.1.3.6). Catalysed by 5'/3'-nucleotidase: 109770846, 109784434.
* Guanosine 3'-phosphate => Guanosine. Guanosine 3'-phosphate + H2O <=> Guanosine + Orthophosphate (R02148, EC 3.1.3.6). Catalysed by 5'/3'-nucleotidase: 109770846, 109784434.
* Sulfate => Adenylyl sulfate. ATP + Sulfate <=> Diphosphate + Adenylyl sulfate (R00529, EC 2.7.7.4). Catalysed by 3'-phosphoadenosine 5'-phosphosulfate synthase: 109764310, 109756326, 109747366, 109732641.
* Adenylyl sulfate => 3'-Phosphoadenylyl sulfate. ATP + Adenylyl sulfate <=> ADP + 3'-Phosphoadenylyl sulfate (R00509, EC 2.7.1.25). Catalysed by adenylylsulfate kinase: 109776171, 109778867, 109762288; 3'-phosphoadenosine 5'-phosphosulfate synthase: 109764310, 109756326, 109747366, 109732641.

[Compounds on the reference map, across all species]
ATP; ADP; CO2; Ammonia; AMP; GDP; Glycine; DNA; GTP; RNA; Glyoxylate; 3'-Phosphoadenylyl sulfate; Adenosine 3',5'-bisphosphate; Sulfate; L-Glutamine; ITP; Urea; IDP; D-Ribose 5-phosphate; 5-Phospho-alpha-D-ribose 1-diphosphate; IMP; dATP; GMP; Adenine; Carbamoyl phosphate; dADP; Oxalate; Adenosine; Adenylyl sulfate; Guanine; Hypoxanthine; dGTP; HCO3-; Inosine; ADP-ribose; Deoxyguanosine; dAMP; dGDP; dGMP; Urate; Xanthine; Guanosine; Allantoate; Deoxyadenosine; 3',5'-Cyclic AMP; (S)-Ureidoglycolate; alpha-D-Ribose 1-phosphate; Xanthosine 5'-phosphate; XTP; Oxalureate; 3',5'-Cyclic GMP; Guanosine 3',5'-bis(diphosphate); P1,P4-Bis(5'-adenosyl)tetraphosphate; P1,P4-Bis(5'-guanosyl) tetraphosphate; dIDP; dITP; 3'-AMP; Oxamate; Xanthosine; (S)-Ureidoglycine; (R)(-)-Allantoin; (S)-Allantoin; 2',3'-Cyclic AMP; N-Formiminoglycine; 5-Phosphoribosylamine; Aminoimidazole ribotide; Adenosine tetraphosphate; Inosine 5'-tetraphosphate; N6-(1,2-Dicarboxyethyl)-AMP; 5'-Phosphoribosylglycinamide; 5-Amino-4-imidazolecarboxyamide; 5'-Phosphoribosyl-N-formylglycinamide; P1,P4-Bis(5'-xanthosyl) tetraphosphate; Guanosine 3'-diphosphate 5'-triphosphate; 2-(Formamido)-N1-(5'-phosphoribosyl)acetamidine; 1-(5'-Phosphoribosyl)-5-amino-4-imidazolecarboxamide; 1-(5'-Phosphoribosyl)-5-formamido-4-imidazolecarboxamide; 1-(5-Phospho-D-ribosyl)-5-amino-4-imidazolecarboxylate; 1-(5'-Phosphoribosyl)-5-amino-4-(N-succinocarboxamide)-imidazole; 5-Aminoimidazole; Deoxyinosine; Urate-3-ribonucleoside; 5-Ureido-4-imidazole carboxylate; 5-Amino-4-imidazole carboxylate; Acetyl adenylate; Guanosine 3'-phosphate; 2',3'-Cyclic GMP; Imidazolone; 2'-Deoxyinosine 5'-phosphate; P1,P3-Bis(5'-adenosyl) triphosphate; 5'-Benzoylphosphoadenosine; 5'-Butyrylphosphoinosine; 5-Hydroxyisourate; 5-Hydroxy-2-oxo-4-ureido-2,5-dihydro-1H-imidazole-5-carboxylate; 5-Carboxyamino-1-(5-phospho-D-ribosyl)imidazole; N6-Succino-2-amino-2'-deoxyadenylate; dZMP; dZDP; dZTP; 8-Hydroxyadenine; 2,8-Dihydroxyadenine

[Modules complete in this genome]
* De novo purine biosynthesis, PRPP + glutamine => IMP (M00048)
* Adenine ribonucleotide biosynthesis, IMP => ADP,ATP (M00049)
* Guanine ribonucleotide biosynthesis, IMP => GDP,GTP (M00050)
* Deoxyribonucleotide biosynthesis, ADP/GDP/CDP/UDP => dATP/dGTP/dCTP/dUTP (M00053)
* PRPP biosynthesis, ribose-5P => PRPP (M00005)

[Related pathways]
* Pentose phosphate pathway; Arginine biosynthesis; Alanine, aspartate and glutamate metabolism; Glycine, serine and threonine metabolism; Histidine metabolism; Glyoxylate and dicarboxylate metabolism; Thiamine metabolism; Riboflavin metabolism; Folate biosynthesis
